# Glycine, serine and threonine metabolism - Desulfurivibrio alkaliphilus
KEGG pathway dak00260
Organism: Desulfurivibrio alkaliphilus (Prokaryotes > Bacteria > Thermodesulfobacteriota > Desulfurivibrio)
The steps and any description are KEGG's general ones. This genome's genes are matched to them by orthology.
Class: Metabolism > Amino acid metabolism

Serine is derived from 3-phospho-D-glycerate, an intermediate of glycolysis, and glycine is derived from serine. Threonine is an essential amino acid, which animals cannot synthesize. In bacteria and plants, threonine is derived from aspartate.

Threonine biosynthesis, aspartate => homoserine => threonine (module M00018, partly present):
1. L-Aspartate => 4-Phospho-L-aspartate. ATP + L-Aspartate <=> ADP + 4-Phospho-L-aspartate (R00480, EC 2.7.2.4). Catalysed by aspartate kinase: DaAHT2_0808.
2. 4-Phospho-L-aspartate => L-Aspartate 4-semialdehyde. L-Aspartate 4-semialdehyde + Orthophosphate + NADP+ <=> 4-Phospho-L-aspartate + NADPH + H+ (R02291, EC 1.2.1.11). Catalysed by aspartate-semialdehyde dehydrogenase: DaAHT2_0544.
3. L-Aspartate 4-semialdehyde <=> L-Homoserine. L-Homoserine + NAD+ <=> L-Aspartate 4-semialdehyde + NADH + H+ (R01773, EC 1.1.1.3). Catalysed by homoserine dehydrogenase: DaAHT2_0885. Alternatively: L-Homoserine + NADP+ <=> L-Aspartate 4-semialdehyde + NADPH + H+ (R01775, EC 1.1.1.3). Catalysed by homoserine dehydrogenase: DaAHT2_0885.
4. L-Homoserine => O-Phospho-L-homoserine. Reaction R01771. No gene is listed for this step.
5. O-Phospho-L-homoserine => L-Threonine. O-Phospho-L-homoserine + H2O <=> L-Threonine + Orthophosphate (R01466, EC 4.2.3.1). Catalysed by threonine synthase: DaAHT2_0642.

Serine biosynthesis, glycerate-3P => serine (module M00020, partly present):
1. 3-Phospho-D-glycerate <=> 3-Phosphonooxypyruvate. 3-Phospho-D-glycerate + NAD+ <=> 3-Phosphonooxypyruvate + NADH + H+ (R01513, EC 1.1.1.95). Catalysed by D-3-phosphoglycerate dehydrogenase / 2-oxoglutarate reductase: DaAHT2_0597.
2. 3-Phosphonooxypyruvate <=> O-Phospho-L-serine. O-Phospho-L-serine + 2-Oxoglutarate <=> 3-Phosphonooxypyruvate + L-Glutamate (R04173, EC 2.6.1.52). Catalysed by phosphoserine aminotransferase: DaAHT2_0797.
3. O-Phospho-L-serine => L-Serine. Reaction R00582. No gene is listed for this step.

Further reactions:
* Glycine <=> L-Serine. 5,10-Methylenetetrahydrofolate + Glycine + H2O <=> Tetrahydrofolate + L-Serine (R00945, EC 2.1.2.1). Catalysed by glycine hydroxymethyltransferase: DaAHT2_1282.
* L-Serine => Phosphatidylserine. CDP-diacylglycerol + L-Serine <=> CMP + Phosphatidylserine (R01800, EC 2.7.8.8). Catalysed by CDP-diacylglycerol---serine O-phosphatidyltransferase: DaAHT2_0542.
* L-Serine => L-Tryptophan. L-Serine + Indoleglycerol phosphate <=> L-Tryptophan + D-Glyceraldehyde 3-phosphate + H2O (R02722, EC 4.2.1.20). Catalysed by tryptophan synthase alpha chain: DaAHT2_1366; tryptophan synthase beta chain: DaAHT2_1365; tryptophan synthase beta chain: DaAHT2_0908.
* 2-Phospho-D-glycerate <=> 3-Phospho-D-glycerate (R01518, EC 5.4.2.12). Catalysed by 2,3-bisphosphoglycerate-independent phosphoglycerate mutase: DaAHT2_0641; 2,3-bisphosphoglycerate-independent phosphoglycerate mutase: DaAHT2_2657, DaAHT2_0884.
